Cell cycle organisation > cell cycle control > cyclin-dependent regulation > cyclin-dependent protein kinase complex > catalytic component CDKG
Daucus carota, MapMan bin assignment (PLAZA 5.0)

Identifier: 13.1.1.2.7
Parent bin: Cell cycle organisation > cell cycle control > cyclin-dependent regulation > cyclin-dependent protein kinase complex

Genes assigned to this bin (3):
- DCAR_009069
- DCAR_026476
- DCAR_026477
